Aminosugar metabolism in Dialister succinatiphilus YIT 11850
Subsystem of AGORA2 Dialister succinatiphilus YIT 11850, a genome-scale metabolic model of Dialister succinatiphilus YIT 11850, version 2.01. It holds 9 reactions and 9 genes.

- D-Fructose 6-phosphate + L-glutamine → D-Glucosamine 6-phosphate + L-glutamate in the cytosol. Glutamine-Fructose-6-Phosphate Transaminase (EC 2.6.1.16), encoded by 742743.3.293.peg.
- N-Acetyl-D-glucosamine 1-phosphate + H+ + UTP → Diphosphate + UDP-N-acetyl-alpha-D-glucosamine(2-) in the cytosol. UDP-N-Acetylglucosamine Diphosphorylase (EC 2.7.7.23), encoded by 742743.3.879_5_4.peg.
- UDP-N-acetyl-alpha-D-glucosamine(2-) ⇌ UDP-N-acetyl-D-mannosamine in the cytosol. UDP-N-acetylglucosamine 2-epimerase (EC 5.1.3.14), encoded by g.27482.CDS.1104.
- UDP-N-acetyl-D-mannosamine + Undecaprenyl diphospho N-acetyl-glucosamine ⇌ N-Acetyl-beta-D-mannosaminyl-1,4-N-acetyl-D- glucosaminyldiphosphoundecaprenol + H+ + UDP in the cytosol. beta-1,4-N-acetylmannosaminyltransferase (EC 2.4.1.187), encoded by g.27482.CDS.667.
- H2O + UDP-N-acetyl-alpha-D-glucosamine(2-) ⇌ N-acetyl-D-mannosamine + H+ + UDP in the cytosol. UDP-N-acetyl-D-glucosamine 2-epimerase (Hydrolysis) (EC 3.2.1.183, 5.1.3.14, 5.1.3.7), encoded by g.27482.CDS.1104.
- UDP-N-acetyl-alpha-D-glucosamine(2-) ⇌ UDP-N-acetyl-D-galactosamine(2-) in the cytosol. UDP-N-Acetylglucosamine 4-Epimerase (EC 5.1.3.7), encoded by g.27482.CDS.174 or g.27482.CDS.382.
- (R)-3-Hydroxytetradecanoyl-[acyl-carrier protein] + UDP-N-acetyl-alpha-D-glucosamine(2-) ⇌ acyl carrier protein + UDP-3-O-(3-hydroxytetradecanoyl)-N-acetylglucosamine in the cytosol. UDP-N-acetylglucosamine acyltransferase (EC 2.3.1.129), encoded by g.27482.CDS.1998.
- Phosphoenolpyruvate + UDP-N-acetyl-alpha-D-glucosamine(2-) ⇌ phosphate + UDP-N-acetyl-3-O-(1-carboxyvinyl)-D-glucosamine in the cytosol. UDP-N-acetylglucosamine 1-carboxyvinyltransferase (EC 2.5.1.7), encoded by g.27482.CDS.999.
- UDP-D-galactose(2-) → UDP-D-galacto-1,4-furanose in the cytosol. UDPgalactopyranose mutase (EC 5.4.99.9), encoded by g.27482.CDS.1320.